A KEGG organism pathway
Organism: Chromobacterium subtsugae (Prokaryotes > Bacteria > Betaproteobacteria > Chromobacterium)
The steps and any description are KEGG's general ones. This genome's genes are matched to them by orthology.
Only part of this genome's gene assignments is listed here.

[Reactions]
  Pyruvate + Thiamin diphosphate => 2-(alpha-Hydroxyethyl)thiamine diphosphate. Pyruvate + Thiamin diphosphate <=> 2-(alpha-Hydroxyethyl)thiamine diphosphate + CO2 (R00014, EC 1.2.4.1). Catalysed by pyruvate dehydrogenase E1 component: aceE (U6115_02510).
  2-(alpha-Hydroxyethyl)thiamine diphosphate + Enzyme N6-(lipoyl)lysine <=> [Dihydrolipoyllysine-residue acetyltransferase] S-acetyldihydrolipoyllysine + Thiamin diphosphate (R03270, EC 1.2.4.1). Catalysed by pyruvate dehydrogenase E1 component: aceE.
  [Dihydrolipoyllysine-residue acetyltransferase] S-acetyldihydrolipoyllysine <=> Acetyl-CoA + Enzyme N6-(dihydrolipoyl)lysine. Acetyl-CoA + Enzyme N6-(dihydrolipoyl)lysine <=> CoA + [Dihydrolipoyllysine-residue acetyltransferase] S-acetyldihydrolipoyllysine (R02569, EC 2.3.1.12). Catalysed by pyruvate dehydrogenase E2 component (dihydrolipoyllysine-residue acetyltransferase): aceF (U6115_02515).
  Phosphoenolpyruvate => Oxaloacetate. Orthophosphate + Oxaloacetate <=> H2O + Phosphoenolpyruvate + CO2 (R00345, EC 4.1.1.31). Catalysed by phosphoenolpyruvate carboxylase: ppc (U6115_00905).
  Acetyl-CoA <=> Acetyl phosphate. Acetyl-CoA + Orthophosphate <=> CoA + Acetyl phosphate (R00230, EC 2.3.1.8). Catalysed by phosphate acetyltransferase: pta (U6115_17300).
  Phosphoenolpyruvate => Pyruvate. ATP + Pyruvate <=> ADP + Phosphoenolpyruvate (R00200, EC 2.7.1.40). Catalysed by pyruvate kinase: pyk (U6115_01355).
  Acetyl phosphate => Acetate. Acetyl phosphate + H2O <=> Acetate + Orthophosphate (R00317, EC 3.6.1.7). Catalysed by acylphosphatase: U6115_10760.
  Acetyl-CoA + Formate <=> Pyruvate. Acetyl-CoA + Formate <=> CoA + Pyruvate (R00212, EC 2.3.1.54). Catalysed by formate C-acetyltransferase: pflB (U6115_17830).
  Acetate <=> Acetyl adenylate. ATP + Acetate <=> Diphosphate + Acetyl adenylate (R00316, EC 6.2.1.1). Catalysed by acetyl-CoA synthetase: acs (U6115_08005).
  Acetyl adenylate <=> Acetyl-CoA. Acetyl adenylate + CoA <=> AMP + Acetyl-CoA (R00236, EC 6.2.1.1). Catalysed by acetyl-CoA synthetase: acs.
  Acetyl-CoA => (S)-Malate. (S)-Malate + CoA <=> Acetyl-CoA + H2O + Glyoxylate (R00472, EC 2.3.3.9). Catalysed by malate synthase: aceB (U6115_07910).
  Acetyl-CoA => Malonyl-CoA. ATP + Acetyl-CoA + HCO3- <=> ADP + Orthophosphate + Malonyl-CoA (R00742, EC 6.4.1.2). Catalysed by acetyl-CoA carboxylase, biotin carboxylase subunit: accC (U6115_19775); acetyl-CoA carboxylase carboxyl transferase subunit beta: accD (U6115_10455); acetyl-CoA carboxylase biotin carboxyl carrier protein: accB (U6115_19770).
  Phosphoenolpyruvate => Pyruvate. Nucleoside triphosphate + Pyruvate <=> NDP + Phosphoenolpyruvate (R02320, EC 2.7.1.40). Catalysed by pyruvate kinase: pyk.
  (S)-Malate <=> Fumarate. (S)-Malate <=> Fumarate + H2O (R01082, EC 4.2.1.2). Catalysed by fumarate hydratase, class II: fumC (U6115_18650).
  Fumarate => Succinate. Quinone + Succinate <=> Hydroquinone + Fumarate (R02164, EC 1.3.5.1). Catalysed by succinate dehydrogenase flavoprotein subunit: frdA (U6115_07595); succinate dehydrogenase subunit C: U6115_07605; succinate dehydrogenase subunit D: frdD (U6115_07610).
  Acetaldehyde <=> Acetyl-CoA. Acetaldehyde + CoA + NAD+ <=> Acetyl-CoA + NADH + H+ (R00228, EC 1.2.1.10). Catalysed by acetaldehyde dehydrogenase / alcohol dehydrogenase: adhE (U6115_18930).
  Acetaldehyde <=> Acetate. Acetaldehyde + NADP+ + H2O <=> Acetate + NADPH + H+ (R00711, EC 1.2.1.-). Catalysed by aldehyde dehydrogenase: adh (U6115_01945).
  Ethanol <=> Acetaldehyde. Ethanol + NAD+ <=> Acetaldehyde + NADH + H+ (R00754, EC 1.1.1.1). Catalysed by S-(hydroxymethyl)glutathione dehydrogenase / alcohol dehydrogenase: U6115_03515; acetaldehyde dehydrogenase / alcohol dehydrogenase: adhE.
  (R)-S-Lactoylglutathione => (R)-Lactate. (R)-S-Lactoylglutathione + H2O <=> Glutathione + (R)-Lactate (R01736, EC 3.1.2.6). Catalysed by hydroxyacylglutathione hydrolase: gloB (U6115_18510).
  (R)-S-Lactoylglutathione <=> Methylglyoxal. (R)-S-Lactoylglutathione <=> Glutathione + Methylglyoxal (R02530, EC 4.4.1.5). Catalysed by lactoylglutathione lyase: gloA (U6115_16555).

The pathway described above: Pyruvate metabolism - Chromobacterium subtsugae
KEGG pathway csut00620
Class: Metabolism > Carbohydrate metabolism

[Modules complete in this genome]
  Phosphate acetyltransferase-acetate kinase pathway, acetyl-CoA => acetate (M00579)
